MapMan bin: Cytoskeleton organisation > actin and tubulin folding > Prefoldin co-chaperone complex > component PFD1
Species: Actinidia chinensis
Database: MapMan bin assignment (PLAZA 5.0)
Identifier: 20.3.2.1
Parent bin: Cytoskeleton organisation > actin and tubulin folding > Prefoldin co-chaperone complex

Genes assigned to this bin (4):
- Actinidia02463
- Actinidia02472
- Actinidia07563
- Actinidia38532
